A KEGG organism pathway
Organism: Endomicrobium proavitum (Prokaryotes > Bacteria > Elusimicrobiota > Endomicrobium)
Derived from the reference map by orthology, which does not show that the pathway is active here.

[Reaction sequence 1]
(1) Acetyl-CoA <=> Acetyl phosphate. Acetyl-CoA + Orthophosphate <=> CoA + Acetyl phosphate (R00230, EC 2.3.1.8). Catalysed by phosphate acetyltransferase: pta (Epro_1268).
(2) Acetyl phosphate <=> Acetate. ATP + Acetate <=> ADP + Acetyl phosphate (R00315, EC 2.7.2.1). Catalysed by acetate kinase: ackA (Epro_0347).

[Further reactions]
  Acetyl-CoA => Malonyl-CoA. ATP + Acetyl-CoA + HCO3- <=> ADP + Orthophosphate + Malonyl-CoA (R00742, EC 6.4.1.2). Catalysed by acetyl-CoA carboxylase, biotin carboxylase subunit: accC (Epro_1160); acetyl-CoA carboxylase carboxyl transferase subunit alpha: accA (Epro_0026); acetyl-CoA carboxylase carboxyl transferase subunit beta: accD (Epro_0427); acetyl-CoA carboxylase biotin carboxyl carrier protein: accB (Epro_0580), accB (Epro_1159).
  Fumarate <=> (S)-Malate. (S)-Malate <=> Fumarate + H2O (R01082, EC 4.2.1.2). Catalysed by fumarate hydratase subunit alpha: fumA (Epro_0155); fumarate hydratase subunit beta: fumA (Epro_0156).
  Acetyl-CoA => Pyruvate. 2 Reduced ferredoxin + Acetyl-CoA + CO2 + 2 H+ <=> 2 Oxidized ferredoxin + Pyruvate + CoA (R01196, EC 1.2.7.1, 1.2.7.11). Catalysed by 2-oxoglutarate/2-oxoacid ferredoxin oxidoreductase subunit alpha: vorB (Epro_0338); 2-oxoglutarate/2-oxoacid ferredoxin oxidoreductase subunit beta: Epro_0337; pyruvate-ferredoxin/flavodoxin oxidoreductase: ydbK (Epro_0970).
  Acetyl-CoA => Pyruvate. Pyruvate + CoA + Oxidized flavodoxin <=> Acetyl-CoA + CO2 + Reduced flavodoxin (R10866, EC 1.2.8.1). Catalysed by pyruvate-ferredoxin/flavodoxin oxidoreductase: ydbK.
  Pyruvate => Phosphoenolpyruvate. ATP + Pyruvate + Orthophosphate <=> AMP + Phosphoenolpyruvate + Diphosphate (R00206, EC 2.7.9.1). Catalysed by pyruvate, orthophosphate dikinase: ppdK (Epro_1280).
  Succinyl-CoA => 2-Oxoglutarate. 2 Reduced ferredoxin + Succinyl-CoA + CO2 + 2 H+ <=> 2 Oxidized ferredoxin + 2-Oxoglutarate + CoA (R01197, EC 1.2.7.11, 1.2.7.3). Catalysed by 2-oxoglutarate/2-oxoacid ferredoxin oxidoreductase subunit alpha: vorB; 2-oxoglutarate/2-oxoacid ferredoxin oxidoreductase subunit beta: Epro_0337; 2-oxoglutarate ferredoxin oxidoreductase subunit delta: vorD (Epro_0339); 2-oxoglutarate ferredoxin oxidoreductase subunit gamma: Epro_0335.
  Isocitrate => cis-Aconitate. Isocitrate <=> cis-Aconitate + H2O (R01900, EC 4.2.1.3). Catalysed by aconitate hydratase A / 2-methylisocitrate dehydratase: Epro_1005.
  cis-Aconitate => Citrate. Citrate <=> cis-Aconitate + H2O (R01325, EC 4.2.1.3). Catalysed by aconitate hydratase A / 2-methylisocitrate dehydratase: Epro_1005.
  CO2 => CO. CO + H2O + 2 Oxidized ferredoxin <=> CO2 + 2 Reduced ferredoxin + 2 H+ (R07157, EC 1.2.7.4). Catalysed by anaerobic carbon-monoxide dehydrogenase iron sulfur subunit: Epro_0363.
  10-Formyltetrahydrofolate => 5,10-Methenyltetrahydrofolate. 5,10-Methenyltetrahydrofolate + H2O <=> 10-Formyltetrahydrofolate + H+ (R01655, EC 3.5.4.9). Catalysed by methylenetetrahydrofolate dehydrogenase (NADP+) / methenyltetrahydrofolate cyclohydrolase: folD (Epro_1147).
  5,10-Methenyltetrahydrofolate => 5,10-Methylenetetrahydrofolate. 5,10-Methylenetetrahydrofolate + NADP+ <=> 5,10-Methenyltetrahydrofolate + NADPH (R01220, EC 1.5.1.5). Catalysed by methylenetetrahydrofolate dehydrogenase (NADP+) / methenyltetrahydrofolate cyclohydrolase: folD.
  5,10-Methylenetetrahydrofolate => 5-Methyltetrahydrofolate. 5-Methyltetrahydrofolate + NAD+ <=> 5,10-Methylenetetrahydrofolate + NADH + H+ (R07168, EC 1.5.1.54). Catalysed by methylenetetrahydrofolate reductase (NADH): metF (Epro_1216).
  Acetate => Acetyl-CoA. ATP + Acetate + CoA <=> AMP + Diphosphate + Acetyl-CoA (R00235, EC 6.2.1.1). Catalysed by acetyl-CoA synthetase: acs (Epro_1267).

This pathway is Carbon fixation pathways in prokaryotes - Endomicrobium proavitum.
KEGG pathway epo00720
Class: Metabolism > Energy metabolism

[Modules complete in this genome]
  Phosphate acetyltransferase-acetate kinase pathway, acetyl-CoA => acetate (M00579)
